One subsystem of EMBL GEMs Mycobacterium terrae CIP 104321, a genome-scale metabolic model of Mycobacterium terrae CIP 104321: 21 reactions and 17 genes.
The model file names no subsystems; reactions are grouped by the subsystem or pathway that their identifiers have in BiGG, VMH, KEGG or MetaCyc, so a group may be only a fragment of its pathway.

1. 3-deoxy-D-arabino-heptulosonate 7-phosphate synthetase, EC 2.5.1.54
   D-Erythrose 4-phosphate + H2O + Phosphoenolpyruvate -> 2-Dehydro-3-deoxy-D-arabino-heptonate 7-phosphate + Phosphate  (cytosol)
   Genes: WP_085262748.1

2. 3-dehydroquinate synthase, EC 4.2.3.4
   2-Dehydro-3-deoxy-D-arabino-heptonate 7-phosphate -> 3-Dehydroquinate + Phosphate  (cytosol)
   Genes: WP_085261290.1

3. 3-dehydroquinate dehydratase, irreversible, EC 4.2.1.10
   3-Dehydroquinate -> 3-Dehydroshikimate + H2O  (cytosol)
   Genes: WP_085261284.1

4. Shikimate dehydrogenase, EC 1.1.1.282
   3-Dehydroshikimate + H+ + Nicotinamide adenine dinucleotide phosphate - reduced <-> Nicotinamide adenine dinucleotide phosphate + Shikimate  (cytosol)
   Genes: WP_085261279.1

5. Shikimate kinase, EC 2.7.1.71
   ATP + Shikimate -> ADP + H+ + Shikimate 5-phosphate  (cytosol)
   Genes: WP_085261283.1

6. 3-phosphoshikimate 1-carboxyvinyltransferase, EC 2.5.1.19
   Phosphoenolpyruvate + Shikimate 5-phosphate <-> 5-O-(1-Carboxyvinyl)-3-phosphoshikimate + Phosphate  (cytosol)
   Genes: WP_085259125.1

7. Chorismate synthase, EC 4.2.3.5
   5-O-(1-Carboxyvinyl)-3-phosphoshikimate -> Chorismate + Phosphate  (cytosol)
   Genes: WP_085261282.1

8. Anthranilate synthase, EC 4.1.3.27
   Chorismate + L-Glutamine -> Anthranilate + L-Glutamate + H+ + Pyruvate  (cytosol)
   Genes: WP_085259302.1 or WP_085262239.1

9. Anthranilate phosphoribosyltransferase, EC 2.4.2.18
   Anthranilate + 5-Phospho-alpha-D-ribose 1-diphosphate -> Diphosphate + N-(5-Phospho-D-ribosyl)anthranilate  (cytosol)
   Genes: WP_085262761.1

10. Phosphoribosylanthranilate isomerase (irreversible), EC 5.3.1.24
   N-(5-Phospho-D-ribosyl)anthranilate -> 1-(2-Carboxyphenylamino)-1-deoxy-D-ribulose 5-phosphate  (cytosol)
   Genes: WP_085259478.1

11. Indole-3-glycerol-phosphate synthase, EC 4.1.1.48
   1-(2-Carboxyphenylamino)-1-deoxy-D-ribulose 5-phosphate + H+ -> C'-(3-Indolyl)-glycerol 3-phosphate + CO2 + H2O  (cytosol)
   Genes: WP_085259304.1

12. Tryptophan synthase (indoleglycerol phosphate), EC 4.2.1.20
   C'-(3-Indolyl)-glycerol 3-phosphate + L-Serine -> Glyceraldehyde 3-phosphate + H2O + L-Tryptophan  (cytosol)
   Genes: WP_085259305.1 and WP_085259306.1

13. Tryptophanase (L-tryptophan), EC 4.1.99.1
   H2O + L-Tryptophan <-> Indole + Ammonium + Pyruvate  (cytosol)

14. Tryptophan synthase (indole), EC 4.2.1.20
   Indole + L-Serine -> H2O + L-Tryptophan  (cytosol)
   Genes: WP_085259305.1 and WP_085259306.1

15. Tryptophan synthase (indoleglycerol phosphate), EC 4.2.1.20
   C'-(3-Indolyl)-glycerol 3-phosphate -> Glyceraldehyde 3-phosphate + Indole  (cytosol)
   Genes: WP_085259305.1 and WP_085259306.1

16. Phenylalanine transaminase, EC 2.6.1.9
   2-Oxoglutarate + L-Phenylalanine <-> L-Glutamate + Phenylpyruvate  (cytosol)

17. Tyrosine transaminase, EC 2.6.1.1, 2.6.1.5, 2.6.1.57
   2-Oxoglutarate + L-Tyrosine <-> 3-(4-Hydroxyphenyl)pyruvate + L-Glutamate  (cytosol)

18. Chorismate mutase, EC 5.4.99.5
   Chorismate -> Prephenate  (cytosol)
   Genes: WP_085260791.1

19. Prephenate dehydrogenase, EC 1.3.1.12
   Nicotinamide adenine dinucleotide + Prephenate -> 3-(4-Hydroxyphenyl)pyruvate + CO2 + Nicotinamide adenine dinucleotide - reduced  (cytosol)
   Genes: WP_085259975.1

20. Prephenate dehydratase, EC 4.2.1.91
   H+ + Prephenate -> CO2 + H2O + Phenylpyruvate  (cytosol)
   Genes: WP_085260056.1

21. Indole 3 pyruvate decarboxylase, EC 4.1.1.74
   H+ + Indolepyruvate <-> CO2 + Indole 3 acetaldehyde  (cytosol)

Subsystem: Tyrosine, Tryptophan, and Phenylalanine Metabolism